Tetrahydrofolate interconversion in Limimaricola cinnabarinus

Class: One-carbon metabolism. Proteins placed by automatic annotation (unreviewed entries).

Member: glycine hydroxymethyltransferase (EC 2.1.2.1); D-alanine 2-hydroxymethyltransferase (EC 2.1.2.7). Genes: glyA (CJ301_16065, A0A2G1MCN8)
  (6R)-5,10-methylene-5,6,7,8-tetrahydrofolate + glycine + H2O = (6S)-5,6,7,8-tetrahydrofolate + L-serine [RHEA:15481]
  (6R)-5,10-methylene-5,6,7,8-tetrahydrofolate + D-alanine + H2O = 2-methylserine + (6S)-5,6,7,8-tetrahydrofolate [RHEA:10064]
Member: methylenetetrahydrofolate reductase (NADH) (EC 1.5.1.54); methylenetetrahydrofolate reductase [NAD(P)H] (EC 1.5.1.20). Genes: metF (CJ301_13800, A0A2G1MDW1)
  (6S)-5-methyl-5,6,7,8-tetrahydrofolate + NAD(+) = (6R)-5,10-methylene-5,6,7,8-tetrahydrofolate + NADH + H(+) [RHEA:19821]
Member: formate--tetrahydrofolate ligase (EC 6.3.4.3). Genes: fhs (CJ301_16840, A0A2G1MC96)
  (6S)-5,6,7,8-tetrahydrofolate + formate + ATP = (6R)-10-formyltetrahydrofolate + ADP + phosphate [RHEA:20221]
Member: methylenetetrahydrofolate dehydrogenase (NADP(+)) (EC 1.5.1.5); methenyltetrahydrofolate cyclohydrolase (EC 3.5.4.9). Genes: folD (CJ301_12975, A0A2G1ME85)
  (6R)-5,10-methylene-5,6,7,8-tetrahydrofolate + NADP(+) = (6R)-5,10-methenyltetrahydrofolate + NADPH [RHEA:22812]
  (6R)-5,10-methenyltetrahydrofolate + H2O = (6R)-10-formyltetrahydrofolate + H(+) [RHEA:23700]
Member: methenyltetrahydrofolate cyclohydrolase (EC 3.5.4.9); methylenetetrahydrofolate dehydrogenase (NADP(+)) (EC 1.5.1.5). Genes: folD (CJ301_16850, A0A2G1MC97)
  (6R)-5,10-methenyltetrahydrofolate + H2O = (6R)-10-formyltetrahydrofolate + H(+) [RHEA:23700]
  (6R)-5,10-methylene-5,6,7,8-tetrahydrofolate + NADP(+) = (6R)-5,10-methenyltetrahydrofolate + NADPH [RHEA:22812]
